A KEGG organism pathway
Organism: Penaeus monodon (black tiger shrimp) (Eukaryotes > Animals > other Arthropods > Crustaceans)
Projected from a reference pathway through KEGG orthologs, so not all of it need apply to this organism.

Reactions:
* Succinate + Quinone => Fumarate + Hydroquinone. Quinone + Succinate <=> Hydroquinone + Fumarate (R02164, EC 1.3.5.1). Catalysed by succinate dehydrogenase (ubiquinone) iron-sulfur subunit: SdhB (119570569); succinate dehydrogenase (ubiquinone) cytochrome b560 subunit: 119569712; succinate dehydrogenase (ubiquinone) membrane anchor subunit: SdhD (119596918).
* Ubiquinone + NADH + H+ => Ubiquinol + NAD+. Ubiquinone + NADH + H+ + 4 H+ <=> Ubiquinol + NAD+ + 4 H+ (R11945, EC 7.1.1.2). Catalysed by NADH-ubiquinone oxidoreductase chain 1: ND1 (808981); NADH-ubiquinone oxidoreductase chain 2: ND2 (808982); NADH-ubiquinone oxidoreductase chain 3: ND3 (808983); NADH-ubiquinone oxidoreductase chain 4: ND4 (808984); NADH-ubiquinone oxidoreductase chain 4L: ND4L (808985); NADH-ubiquinone oxidoreductase chain 5: ND5 (808986); NADH-ubiquinone oxidoreductase chain 6: ND6 (808974); NADH dehydrogenase (ubiquinone) Fe-S protein 1: ND-75 (119576184); NADH dehydrogenase (ubiquinone) Fe-S protein 2: ND-49 (119577941); NADH dehydrogenase (ubiquinone) Fe-S protein 3: ND-30 (119574174); NADH dehydrogenase (ubiquinone) Fe-S protein 7: 119581884; NADH dehydrogenase (ubiquinone) Fe-S protein 8: ND-23 (119571211); NADH dehydrogenase (ubiquinone) flavoprotein 1: ND-51 (119598968); NADH dehydrogenase (ubiquinone) flavoprotein 2: ND-24 (119592692).
* Ubiquinone + Succinate <=> Ubiquinol + Fumarate (R13223, EC 1.3.5.1). Catalysed by succinate dehydrogenase (ubiquinone) iron-sulfur subunit: SdhB.

Other genes on the map:
* ND-18 (119579206): NADH dehydrogenase [ubiquinone] iron-sulfur protein 4, mitochondrial-like [K03937]
* ND-13A (119590548): NADH dehydrogenase [ubiquinone] iron-sulfur protein 6, mitochondrial-like [K03939]
* 119591931: NADH dehydrogenase [ubiquinone] 1 alpha subcomplex subunit 2-like [K03946]
* 119591932: NADH dehydrogenase [ubiquinone] 1 alpha subcomplex subunit 2-like [K03946]
* ND-MLRQ (119583403): cytochrome c oxidase subunit NDUFA4-like [K03948]
* ND-13B (119579217): NADH dehydrogenase [ubiquinone] 1 alpha subcomplex subunit 5-like [K03949]
* ND-B14 (119571038): NADH dehydrogenase [ubiquinone] 1 alpha subcomplex subunit 6-like [K03950]
* ND-19 (119585833): NADH dehydrogenase [ubiquinone] 1 alpha subcomplex subunit 8-like [K03952]
* ND-39 (119592069): NADH dehydrogenase [ubiquinone] 1 alpha subcomplex subunit 9, mitochondrial-like [K03953]
* ND-42 (119591504): NADH dehydrogenase [ubiquinone] 1 alpha subcomplex subunit 10, mitochondrial-like [K03954]
* ND-ACP (119589234): acyl carrier protein, mitochondrial-like [K03955]
* ND-B14.7 (119572905): NADH dehydrogenase [ubiquinone] 1 alpha subcomplex subunit 11-like [K03956]
* ND-B17.2 (119581171): NADH dehydrogenase [ubiquinone] 1 alpha subcomplex subunit 12-like [K11352]
* 119583391: uncharacterized protein LOC119583391 [K11353]
* 119583812: NADH dehydrogenase [ubiquinone] 1 alpha subcomplex subunit 13-like [K11353]
* 119593903: LOW QUALITY PROTEIN: NADH dehydrogenase [ubiquinone] 1 beta subcomplex subunit 2, mitochondrial-like [K03958]
* 119594185: NADH dehydrogenase [ubiquinone] 1 beta subcomplex subunit 2, mitochondrial-like [K03958]
* ND-B15 (119576116): NADH dehydrogenase [ubiquinone] 1 beta subcomplex subunit 4-like [K03960]
* ND-B17 (119576954): uncharacterized protein LOC119576954 [K03962]
* ND-B18 (119594368): NADH dehydrogenase [ubiquinone] 1 beta subcomplex subunit 7-like [K03963]
* ND-ASHI (119590165): NADH dehydrogenase [ubiquinone] 1 beta subcomplex subunit 8, mitochondrial-like [K03964]
* ND-PDSW (119591305): NADH dehydrogenase [ubiquinone] 1 beta subcomplex subunit 10-like [K03966]
* NP15.6 (119597204): NADH dehydrogenase [ubiquinone] 1 beta subcomplex subunit 11, mitochondrial-like [K11351]
* ND-B14.5B (119582650): NADH dehydrogenase [ubiquinone] 1 subunit C2-like [K03968]
* RFeSP (119582868): cytochrome b-c1 complex subunit Rieske, mitochondrial-like isoform X1 [K00411; EC 7.1.1.8]
* CYTB (808980): cytochrome b [K00412]
* Cyt-c1 (119595766): cytochrome c1, heme protein, mitochondrial-like [K00413]
* 119593663: cytochrome b-c1 complex subunit 6, mitochondrial-like [K00416]
* 119580271: cytochrome b-c1 complex subunit 7-like isoform X1 [K00417]
* UQCR-Q (119572218): cytochrome b-c1 complex subunit 8-like [K00418]
* Cox10 (119574665): protoheme IX farnesyltransferase, mitochondrial-like isoform X1 [K02257; EC 2.5.1.141]
* COX3 (808979): cytochrome c oxidase subunit III [K02262]
* COX1 (808977): cytochrome c oxidase subunit I [K02256; EC 7.1.1.9]
* COX2 (808978): cytochrome c oxidase subunit II [K02261]
* 119586380: cytochrome c oxidase subunit 4 isoform 1, mitochondrial-like [K02263]
* COX5A (119574978): cytochrome c oxidase subunit 5A, mitochondrial-like [K02264]
* 119573208: cytochrome c oxidase subunit 5B, mitochondrial-like [K02265]
* levy (119570149): cytochrome c oxidase subunit 6A, mitochondrial-like [K02266]
* COX6B (119593022): cytochrome c oxidase subunit 12, mitochondrial-like [K02267]
* 119572381: cytochrome c oxidase subunit 6C-1-like [K02268]
* 119572393: cytochrome c oxidase subunit 7A, mitochondrial-like [K02270]
* Cox11 (119578840): cytochrome c oxidase assembly protein COX11, mitochondrial-like [K02258]
* 119594590: LOW QUALITY PROTEIN: cytochrome c oxidase assembly protein COX15 homolog [K02259; EC 1.17.99.9]
* 119599365: cytochrome c, somatic isoform X1 [K08738]
* blw (119594660): ATP synthase subunit alpha, mitochondrial-like [K02132]
* 119570716: LOW QUALITY PROTEIN: ATP synthase subunit beta-like [K02133; EC 7.1.2.2]
* ATPsynbeta (119596326): ATP synthase subunit beta, mitochondrial [K02133; EC 7.1.2.2]
* 119598636: ATP synthase subunit beta, mitochondrial-like isoform X1 [K02133; EC 7.1.2.2]
* ATPsyngamma (119590177): ATP synthase subunit gamma, mitochondrial-like [K02136]
* 119591852: ATP synthase subunit gamma, mitochondrial-like [K02136]
* ATPsyndelta (119582461): ATP synthase subunit delta, mitochondrial-like [K02134]
* ATPsynO (119572270): ATP synthase subunit O, mitochondrial-like [K02137]
* ATP6 (808975): ATP synthase F0 subunit 6 [K02126]
* ATPsynB (119597104): ATP synthase subunit b, mitochondrial-like [K02127]
* ATPsynC (119580903): ATP synthase lipid-binding protein, mitochondrial-like [K02128]
* ATPsynD (119589824): ATP synthase subunit d, mitochondrial-like [K02138]
* ATPsynE (119582436): ATP synthase subunit e, mitochondrial-like [K02129]
* ATPsynF (119584363): putative ATP synthase subunit f, mitochondrial [K02130]
* 119582727: ATP synthase subunit g, mitochondrial-like [K02140]
* 119576137: ATP synthase-coupling factor 6, mitochondrial-like [K02131]
* ATP8 (808976): ATP synthase F0 subunit 8 [K02125]
* 119578843: V-type proton ATPase catalytic subunit A-like [K02145; EC 7.1.2.2]
* Vha55 (119571896): V-type proton ATPase subunit [K02147]
* Vha44 (119580817): V-type proton ATPase subunit C-like [K02148]
* 119583713: V-type proton ATPase subunit D-like [K02149]
* Vha26 (119597040): V-type proton ATPase subunit E-like [K02150]
* Vha14-1 (119568147): V-type proton ATPase subunit F-like [K02151]
* 119569385: V-type proton ATPase subunit F-like [K02151]
* Vha13 (119580084): V-type proton ATPase subunit G-like [K02152]
* VhaSFD (119599370): V-type proton ATPase subunit H-like [K02144]
* 119576831: V-type proton ATPase 116 kDa subunit a1-like isoform X1 [K02154]
* 119597279: V-type proton ATPase 116 kDa subunit a1-like isoform X1 [K02154]
* 119577139: V-type proton ATPase 16 kDa proteolipid subunit-like [K02155]
* 119598198: V-type proton ATPase 16 kDa proteolipid subunit [K02155]
* 119596731: V-type proton ATPase 21 kDa proteolipid subunit-like [K03661]
* 119596945: V-type proton ATPase 21 kDa proteolipid subunit-like [K03661]
* 119568360: V-type proton ATPase subunit e 2-like [K02153]
* 119598551: V-type proton ATPase subunit e 2-like [K02153]
* 119595584: V-type proton ATPase subunit S1-like [K03662]
* Nurf-38 (119573071): inorganic pyrophosphatase-like [K11726; EC 3.6.1.1]

Name of this pathway: Oxidative phosphorylation - Penaeus monodon (black tiger shrimp)
KEGG pathway pmoo00190
Class: Metabolism > Energy metabolism

Modules complete in this genome:
* NADH:ubiquinone oxidoreductase, mitochondria (M00142)
* Cytochrome bc1 complex respiratory unit (M00151)
